One subsystem of EMBL GEMs Williamwhitmania taraxaci A7P 90m, a genome-scale metabolic model of Williamwhitmania taraxaci A7P 90m: 8 reactions and 13 genes.
The model file names no subsystems; reactions are grouped by the subsystem or pathway that their identifiers have in BiGG, VMH, KEGG or MetaCyc, so a group may be only a fragment of its pathway.

- CoA + S Succinyldihydrolipoamide -> Succinyl-CoA + Dihydrolipoamide in the cytosol. Oxoglutarate dehydrogenase (dihydrolipoamide S-succinyltransferase) (EC 2.3.1.61), encoded by WP_092434958.1 or WP_092436297.1.
- ATP + CoA + Succinate <-> ADP + Phosphate + Succinyl-CoA in the cytosol. Succinyl-CoA synthetase (ADP-forming) (EC 6.2.1.5), encoded by WP_092436268.1 and WP_092437385.1.
- Fumarate + H2O <-> L-Malate in the cytosol. Fumarase (EC 4.2.1.2), encoded by WP_092437861.1.
- L-Malate + NAD+ <-> H+ + NADH + Oxaloacetate in the cytosol. Malate dehydrogenase (EC 1.1.1.37), encoded by WP_092434123.1 or WP_092438960.1 or WP_092440533.1 or WP_092440535.1.
- Acetyl-CoA + H2O + Oxaloacetate -> Citrate + CoA + H+ in the cytosol. Citrate synthase (EC 2.3.3.3), encoded by WP_092438500.1.
- Citrate <-> Isocitrate in the cytosol. Aconitase (EC 4.2.1.3), encoded by WP_092438502.1.
- Isocitrate + NADP+ <-> 2-Oxoglutarate + CO2 + NADPH in the cytosol. Isocitrate dehydrogenase (NADP) (EC 1.1.1.42), encoded by WP_092438498.1.
- 2-Oxoglutarate + H+ -> CO2 + Succinic semialdehyde in the cytosol. 2 oxoglutarate decarboxylase (EC 4.1.1.71), encoded by WP_092440345.1.

Genes: WP_092438502.1, WP_092434958.1, WP_092436297.1, WP_092438500.1, WP_092437861.1, WP_092438498.1, WP_092434123.1, WP_092438960.1, WP_092440533.1, WP_092440535.1, WP_092440345.1, WP_092436268.1, WP_092437385.1

Subsystem: Citric Acid Cycle